Organism: Paraburkholderia susongensis. Proteins placed by automatic annotation (unreviewed entries).

Sub-pathway: L-kynurenine from L-tryptophan
Step 1 of 2: tryptophan 2,3-dioxygenase (EC 1.13.11.11). Genes: kynA (SAMN06265784_118116, A0A1X7M626)
  L-tryptophan + O2 = N-formyl-L-kynurenine [RHEA:24536]
Step 2 of 2: arylformamidase (EC 3.5.1.9). Genes: kynB (SAMN06265784_118114, A0A1X7M6F4)
  N-formyl-L-kynurenine + H2O = L-kynurenine + formate + H(+) [RHEA:13009]

Pathway: L-tryptophan degradation via kynurenine pathway (amino-acid degradation) in Paraburkholderia susongensis.
